DNA damage response > DNA repair polymerase activities > DNA polymerase theta (TEB)
Vanilla planifolia, MapMan bin assignment (PLAZA 5.0)

Identifier: 14.2.2
Parent bin: DNA damage response > DNA repair polymerase activities

Genes assigned to this bin (2):
- HPP92_002909
- HPP92_002908
